A KEGG organism pathway
Organism: Nematostella vectensis (starlet sea anemone) (Eukaryotes > Animals > other Eumetazoa > Cnidarians)
Projected from a reference pathway through KEGG orthologs, so not all of it need apply to this organism.

## Interactions and regulation (reference wiring, genes placed by orthology)
  5506388 [RAC1] group (5506388 [RAC1], 5507991 [RAC1], 5508645 [RAC1], 5510099 [RAC1]) activates 5513857 [PIK3CA_B_D]/5520340 [PIK3R1_2_3].
  5521208 [MYD88] activates 5520915 [TRAF6].
  5520915 [TRAF6] activates 5519317 [MAP3K7].
  5519317 [MAP3K7] activates 116618481 [IKBKB], 5499944 [MAP2K6]/5509635 [MAP2K6] and 5520533 [MAP2K4]/5515320 [MAP2K7] by phosphorylation.
  116618481 [IKBKB] phosphorylates 116612001 [NFKBIA].
  5520533 [MAP2K4]/5515320 [MAP2K7] phosphorylates 116604128 [JNK]/5505024 [JNK]/5517542 [JNK].
  116604128 [JNK]/5505024 [JNK]/5517542 [JNK] phosphorylates 5505701 [JUN] group (5505701 [JUN], 5516132 [JUN], 5518487 [JUN], 5521019 [JUN]).
  5499944 [MAP2K6]/5509635 [MAP2K6] phosphorylates 5519091 [P38].
  5519091 [P38] activates 5505701 [JUN] group.
  5520536 [MAP3K7IP1] binds 5519317 [MAP3K7].
  5520915 [TRAF6] activates 5519317 [MAP3K7].
  5517613 [MAP2K1] phosphorylates 5508961 [ERK].
  5508961 [ERK] activates 5505701 [JUN] group.
  5506647 [TRAF3]/5510506 [TRAF3]/5521642 [TRAF3] activates 5516342 [TBK1].

## Genes
  5506388: LOW QUALITY PROTEIN: ras-related protein ced-10 [K04392]
  5507991: rho-related protein racF1 [K04392]
  5508645: ras-related C3 botulinum toxin substrate 1 [K04392]
  5510099: ras-related C3 botulinum toxin substrate 1 [K04392]
  5513857: phosphatidylinositol 4,5-bisphosphate 3-kinase catalytic subunit beta isoform [K00922; EC 2.7.1.153]
  5520340: phosphatidylinositol 3-kinase regulatory subunit alpha [K02649]
  5499572: toll-interacting protein [K05402]
  5521208: myeloid differentiation primary response protein MyD88 isoform X1 [K04729]
  5505811: caspase-8 [K04398; EC 3.4.22.61]
  5520915: TNF receptor-associated factor 6 isoform X1 [K03175; EC 2.3.2.27]
  5520536: TGF-beta-activated kinase 1 and MAP3K7-binding protein 1 [K04403]
  5519317: mitogen-activated protein kinase kinase kinase 7 [K04427; EC 2.7.11.25]
  116618481: inhibitor of nuclear factor kappa-B kinase subunit beta-like isoform X1 [K07209; EC 2.7.11.10]
  116612001: nuclear factor NF-kappa-B p105 subunit-like [K04734]
  5517613: dual specificity mitogen-activated protein kinase kinase 1 [K04368; EC 2.7.12.2]
  5508961: mitogen-activated protein kinase 1 [K04371; EC 2.7.11.24]
  5499944: dual specificity mitogen-activated protein kinase kinase 6 [K04433; EC 2.7.12.2]
  5509635: dual specificity mitogen-activated protein kinase kinase 6 isoform X1 [K04433; EC 2.7.12.2]
  5520533: dual specificity mitogen-activated protein kinase kinase 4 [K04430; EC 2.7.12.2]
  5515320: dual specificity mitogen-activated protein kinase kinase 7 [K04431; EC 2.7.12.2]
  5519091: mitogen-activated protein kinase 14 [K04441; EC 2.7.11.24]
  116604128: stress-activated protein kinase JNK-like [K04440; EC 2.7.11.24]
  5505024: mitogen-activated protein kinase 8 [K04440; EC 2.7.11.24]
  5517542: stress-activated protein kinase JNK isoform X1 [K04440; EC 2.7.11.24]
  5505701: transcription factor AP-1 [K04448]
  5516132: transcription factor AP-1 [K04448]
  5518487: transcription factor AP-1 [K04448]
  5521019: transcription factor AP-1 [K04448]
  5516342: serine/threonine-protein kinase TBK1 isoform X1 [K05410; EC 2.7.11.10]
  5506647: TNF receptor-associated factor 3 [K03174]
  5510506: TNF receptor-associated factor 3 isoform X1 [K03174]
  5521642: TNF receptor-associated factor 3 isoform X1 [K03174]

Name of this pathway: Toll-like receptor signaling pathway - Nematostella vectensis (starlet sea anemone)
KEGG pathway nve04620
Class: Organismal Systems > Immune system
